lipoate biosynthesis and incorporation I

Organism: Helianthus annuus
Source: SunflowerCyc enzyme list, placed on PMN pathways by enzyme name (computationally predicted pathway/genome database)

Reactions in order:
1. an octanoyl-[acp] + a [lipoyl-carrier protein]-L-lysine => a [lipoyl-carrier protein] N6-octanoyl-L-lysine + a soluble [acyl-carrier protein] + H+ (EC 2.3.1.181; RXN0-947)
   enzyme: octanoyl transferase, encoded by HanXRQChr09g0268371, HanXRQChr05g0141551, HanXRQChr02g0056731
2. 2 S-adenosyl-L-methionine + a [lipoyl-carrier protein] N6-octanoyl-L-lysine + an [Fe-S] cluster scaffold protein carrying a [4Fe-4S]+2 cluster + 6 H+ + 2 reduced ferredoxin [iron-sulfur] cluster => a [lipoyl-carrier protein]-N6-[(R)-dihydrolipoyl]-L-lysine + 2 5'-deoxyadenosine + 2 L-methionine + an [Fe-S] cluster scaffold protein + 2 S2- + 4 Fe2+ + 2 oxidized ferredoxin [iron-sulfur] cluster (EC 2.8.1.8; RXN0-949)
   enzyme: lipoyl synthase, encoded by HanXRQChr05g0142151, HanXRQChr12g0358451, HanXRQChr17g0559041, HanXRQChr10g0289531

Genes (7): HanXRQChr09g0268371, HanXRQChr05g0141551, HanXRQChr02g0056731, HanXRQChr05g0142151, HanXRQChr12g0358451, HanXRQChr17g0559041, HanXRQChr10g0289531

Identifier: PWY0-501
Pathway class: Lipoate Biosynthesis and Salvage
Linked pathways: an octanoyl-[acp] -> palmitate biosynthesis II (bacteria and plants); an octanoyl-[acp] -> palmitate biosynthesis II (bacteria and plants)
Evidence in the reference record: experimental

Summary (from the reference record of this pathway):
In Arabidopsis, elements of the pathway for lipoate biosynthesis appear to be present in both chloroplasts and mitochondria [PMID 12062419]. Lipoate synthase is found in both of these organelles [PMID 9808738, 12062419]. There is also evidence that octanoyl-ACP is produced in spinach [PMID 1988450] and pea [PMID 10671542].
